Pathway: Ribosome - Aliarcobacter cryaerophilus
KEGG pathway acre03010
Organism: Aliarcobacter cryaerophilus (Prokaryotes > Bacteria > Campylobacterota > Aliarcobacter)
Genes are placed on KEGG's reference pathway by orthology. The organism may not use every step.
Class: Genetic Information Processing > Translation

Genes:
rpsA (ACRYA_0224): 30S ribosomal protein S1 [K02945]
rpsB (ACRYA_1462): 30S ribosomal protein S2 [K02967]
rpsC (ACRYA_0634): 30S ribosomal protein S3 [K02982]
rpsD (ACRYA_0809): 30S ribosomal protein S4 [K02986]
rpsE (ACRYA_0645): 30S ribosomal protein S5 [K02988]
rpsF (ACRYA_0203): 30S ribosomal protein S6 [K02990]
rpsG (ACRYA_0299): 30S ribosomal protein S7 [K02992]
rpsH (ACRYA_0642): 30S ribosomal protein S8 [K02994]
rpsI (ACRYA_1869): 30S ribosomal protein S9 [K02996]
rpsJ (ACRYA_0627): 30S ribosomal protein S10 [K02946]
rpsK (ACRYA_0808): 30S ribosomal protein S11 [K02948]
rpsL (ACRYA_0298): 30S ribosomal protein S12 [K02950]
rpsM (ACRYA_0807): 30S ribosomal protein S13 [K02952]
rpsN (ACRYA_0641): 30S ribosomal protein S14 [K02954]
rpsO (ACRYA_0267): 30S ribosomal protein S15 [K02956]
rpsP (ACRYA_0314): 30S ribosomal protein S16 [K02959]
rpsQ (ACRYA_0637): 30S ribosomal protein S17 [K02961]
rpsR (ACRYA_0205): 30S ribosomal protein S18 [K02963]
rpsS (ACRYA_0632): 30S ribosomal protein S19 [K02965]
rpsT (ACRYA_1904): 30S ribosomal protein S20 [K02968]
rpsU (ACRYA_1939): 30S ribosomal protein S21 [K02970]
rplA (ACRYA_0439): 50S ribosomal protein L1 [K02863]
rplB (ACRYA_0631): 50S ribosomal protein L2 [K02886]
rplC (ACRYA_0628): 50S ribosomal protein L3 [K02906]
rplD (ACRYA_0629): 50S ribosomal protein L4 [K02926]
rplE (ACRYA_0640): 50S ribosomal protein L5 [K02931]
rplF (ACRYA_0643): 50S ribosomal protein L6 [K02933]
rplL (ACRYA_0441): 50S ribosomal protein L7/L12 [K02935]
rplI (ACRYA_0700): 50S ribosomal protein L9 [K02939]
rplJ (ACRYA_0440): 50S ribosomal protein L10 [K02864]
rplK (ACRYA_0438): 50S ribosomal protein L11 [K02867]
rplM (ACRYA_1868): 50S ribosomal protein L13 [K02871]
rplN (ACRYA_0638): 50S ribosomal protein L14 [K02874]
rplO (ACRYA_0646): 50S ribosomal protein L15 [K02876]
rplP (ACRYA_0635): 50S ribosomal protein L16 [K02878]
rplQ (ACRYA_0811): 50S ribosomal protein L17 [K02879]
rplR (ACRYA_0644): 50S ribosomal protein L18 [K02881]
rplS (ACRYA_0362): 50S ribosomal protein L19 [K02884]
rplT (ACRYA_1827): 50S ribosomal protein L20 [K02887]
rplU (ACRYA_1631): 50S ribosomal protein L21 [K02888]
rplV (ACRYA_0633): 50S ribosomal protein L22 [K02890]
rplW (ACRYA_0630): 50S ribosomal protein L23 [K02892]
rplX (ACRYA_0639): 50S ribosomal protein L24 [K02895]
rplY (ACRYA_1565): 50S ribosomal protein L25 [K02897]
rpmA (ACRYA_1630): 50S ribosomal protein L27 [K02899]
rpmB (ACRYA_0551): 50S ribosomal protein L28 [K02902]
rpmC (ACRYA_0636): 50S ribosomal protein L29 [K02904]
rpmE (ACRYA_1957): 50S ribosomal protein L31 [K02909]
rpmF (ACRYA_1675): 50S ribosomal protein L32 [K02911]
rpmG (ACRYA_0434): 50S ribosomal protein L33 [K02913]
rpmH (ACRYA_1294): 50S ribosomal protein L34 [K02914]
rpmI (ACRYA_1826): 50S ribosomal protein L35 [K02916]
rpmJ (ACRYA_0806): 50S ribosomal protein L36 [K02919]
ACRYA_0062: 16S ribosomal RNA [K01977]
